Organism: Methylomonas koyamae. Proteins placed by automatic annotation (unreviewed entries).

Sub-pathway: L-methionine from S-methyl-5-thio-alpha-D-ribose 1-phosphate
Step 1 of 6: S-methyl-5-thioribose-1-phosphate isomerase (EC 5.3.1.23). Genes: mtnA (A1355_08785, A0A177NGH8)
  5-(methylsulfanyl)-alpha-D-ribose 1-phosphate = 5-(methylsulfanyl)-D-ribulose 1-phosphate [RHEA:19989]
  5-deoxy-alpha-D-ribose 1-phosphate = 5-deoxy-D-ribulose 1-phosphate [RHEA:61296]
Step 2 of 6: methylthioribulose 1-phosphate dehydratase (EC 4.2.1.109). Genes: mtnB (A1355_05375, A0A177NLY8)
  5-(methylsulfanyl)-D-ribulose 1-phosphate = 5-methylsulfanyl-2,3-dioxopentyl phosphate + H2O [RHEA:15549]
Step 3 of 6: acireductone synthase (EC 3.1.3.77). Genes: mtnC (A1355_05365, A0A177NNV1)
  5-methylsulfanyl-2,3-dioxopentyl phosphate + H2O = 1,2-dihydroxy-5-(methylsulfanyl)pent-1-en-3-one + phosphate [RHEA:21700]
Step 5 of 6: acireductone dioxygenase (Ni(2+)-requiring) (EC 1.13.11.53); acireductone dioxygenase (Fe(2+)-requiring) (EC 1.13.11.54). Genes: mtnD (A1355_05370, A0A177NP99)
  1,2-dihydroxy-5-(methylsulfanyl)pent-1-en-3-one + O2 = 3-(methylsulfanyl)propanoate + CO + formate + 2 H(+) [RHEA:14161]
  1,2-dihydroxy-5-(methylsulfanyl)pent-1-en-3-one + O2 = 4-methylsulfanyl-2-oxobutanoate + formate + 2 H(+) [RHEA:24504]

Pathway: L-methionine biosynthesis via salvage pathway (amino-acid biosynthesis) in Methylomonas koyamae.
